Pathway: Aminobenzoate degradation - Aquabacterium olei
KEGG pathway aon00627
Organism: Aquabacterium olei (Prokaryotes > Bacteria > Betaproteobacteria > Aquabacterium)
Derived from the reference map by orthology, which does not show that the pathway is active here.
Class: Metabolism > Xenobiotics biodegradation and metabolism

Reactions:
- Phenol => 4-Hydroxybenzoate. 4-Hydroxybenzoate <=> Phenol + CO2 (R01238, EC 4.1.1.61). Catalysed by flavin prenyltransferase: DEH84_02860.
- Crotonoyl-CoA => (S)-3-Hydroxybutanoyl-CoA. (S)-3-Hydroxybutanoyl-CoA <=> Crotonoyl-CoA + H2O (R03026, EC 4.2.1.17). Catalysed by enoyl-CoA hydratase: DEH84_14475.
- Thiobenzamide => Thiobenzamide S-oxide. Thiobenzamide + Oxygen + NADPH + H+ <=> Thiobenzamide S-oxide + NADP+ + H2O (R07836, EC 1.14.13.-). Catalysed by monooxygenase: DEH84_15560, DEH84_16715.
- Thiobenzamide S-oxide => Thiobenzamide S,S-dioxide. Thiobenzamide S-oxide + NADPH + H+ + Oxygen <=> Thiobenzamide S,S-dioxide + NADP+ + H2O (R07837, EC 1.14.13.-). Catalysed by monooxygenase: DEH84_15560, DEH84_16715.
- Benzonitrile => Benzoate. Benzonitrile + 2 H2O <=> Benzoate + Ammonia (R05591, EC 3.5.5.1). Catalysed by nitrilase: DEH84_18515.
- Benzamide => Benzoate. Benzamide + H2O <=> Benzoate + Ammonia (R05590, EC 3.5.1.4). Catalysed by amidase: DEH84_18800, DEH84_04545.
